A KEGG organism pathway
Organism: Macaca mulatta (rhesus monkey) (Eukaryotes > Animals > Mammals > Primates)
Derived from the reference map by orthology, which does not show that the pathway is active here.

Genes:
  DHFR2 (106996159): LOW QUALITY PROTEIN: dihydrofolate reductase 2, mitochondrial [K00287; EC 1.5.1.3]
  707382: LOW QUALITY PROTEIN: dihydrofolate reductase [K00287; EC 1.5.1.3]
  DHFR (711268): dihydrofolate reductase isoform X1 [K00287; EC 1.5.1.3]
  MTHFD1 (707059): C-1-tetrahydrofolate synthase, cytoplasmic isoform X1 [K00288; EC 1.5.1.5, 3.5.4.9, 6.3.4.3]
  BHMT (714363): betaine--homocysteine S-methyltransferase 1 [K00544; EC 2.1.1.5]
  BHMT2 (714308): S-methylmethionine--homocysteine S-methyltransferase BHMT2 isoform X1 [K00547; EC 2.1.1.10]
  MTR (717582): methionine synthase isoform X1 [K00548; EC 2.1.1.13]
  TYMS (697580): thymidylate synthase [K00560; EC 2.1.1.45]
  SHMT1 (701186): serine hydroxymethyltransferase, cytosolic [K00600; EC 2.1.2.1]
  SHMT2 (714433): serine hydroxymethyltransferase, mitochondrial isoform X1 [K00600; EC 2.1.2.1]
  FPGS (699587): folylpolyglutamate synthase, mitochondrial isoform X1 [K01930; EC 6.3.2.17]
  MTHFS (717493): 5-formyltetrahydrofolate cyclo-ligase [K01934; EC 6.3.3.2]
  SLCO1B7 (100430432): putative solute carrier organic anion transporter family member 1B7 [K05043]
  SLCO1B3 (574354): solute carrier organic anion transporter family member 1B3 [K05043]
  SLCO1B1 (705308): solute carrier organic anion transporter family member 1B1 isoform X1 [K05043]
  ABCC1 (717857): multidrug resistance-associated protein 1 [K05665; EC 7.6.2.3]
  ABCC2 (574169): canalicular multispecific organic anion transporter 1 [K05666]
  ABCC3 (706339): canalicular multispecific organic anion transporter 2 [K05667]
  ABCC5 (704326): multidrug resistance-associated protein 5 [K05668]
  ABCC4 (695407): multidrug resistance-associated protein 4 isoform X3 [K05673]
  ABCG2 (574307): ATP-binding cassette sub-family G member 2 [K05681]
  SLC22A6 (718377): solute carrier family 22 member 6 [K08203]
  SLC22A8 (718363): solute carrier family 22 member 8 [K08205]
  718347: LOW QUALITY PROTEIN: folate receptor gamma-like [K13649]
  718378: folate receptor gamma-like [K13649]
  FOLR1 (718388): folate receptor alpha precursor [K13649]
  FOLR2 (718405): folate receptor beta precursor [K13649]
  SLCO2B1 (694829): solute carrier organic anion transporter family member 2B1 [K14352]
  FOLH1 (707714): putative N-acetylated-alpha-linked acidic dipeptidase isoform X1 [K14592; EC 3.4.17.21]
  SLC19A1 (721917): folate transporter 1 [K14609]
  SLC46A1 (708727): proton-coupled folate transporter [K14613]
  MTHFR (714840): methylenetetrahydrofolate reductase isoform X2 [K25004; EC 1.5.1.53]

The pathway described above: Folate transport and metabolism - Macaca mulatta (rhesus monkey)
KEGG pathway mcc04981
Class: Organismal Systems > Digestive system
